A KEGG organism pathway
Organism: Candidatus Comchoanobacter bicostacola (Prokaryotes > Bacteria > other Gammaproteobacteria > Comchoanobacter)
Derived from the reference map by orthology, which does not show that the pathway is active here.

Reactions
* trans,trans-Farnesyl diphosphate => di-trans,poly-cis-Undecaprenyl diphosphate. trans,trans-Farnesyl diphosphate + 8 Isopentenyl diphosphate <=> di-trans,poly-cis-Undecaprenyl diphosphate + 8 Diphosphate (R06447, EC 2.5.1.31). Catalysed by undecaprenyl diphosphate synthase: uppS (MMH89_00580).

Other genes on the map
* ftsW (MMH89_03250): putative lipid II flippase FtsW [K03588; EC 2.4.99.28]
* rodA (MMH89_02165): rod shape-determining protein RodA [K05837; EC 2.4.99.28]
* MMH89_01415: D-alanyl-D-alanine carboxypeptidase [K07258; EC 3.4.16.4]

The pathway described above: Peptidoglycan biosynthesis - Candidatus Comchoanobacter bicostacola
KEGG pathway gbac00550
Class: Metabolism > Glycan biosynthesis and metabolism
